Seita.1G328500 targets
Setaria italica, PlantRegMap

Method: promoter scan with the factor's binding motif, no further support

Genes with the motif in their promoter (613):
Seita.1G003200 Seita.1G003900 Seita.1G009300 Seita.1G013300 Seita.1G017400 Seita.1G017800 Seita.1G055700 Seita.1G057200 Seita.1G061100 Seita.1G065800 Seita.1G068300 Seita.1G073900 Seita.1G087300 Seita.1G099000 Seita.1G103300 Seita.1G103900 Seita.1G117700 Seita.1G128400 Seita.1G132300 Seita.1G134900 Seita.1G172700 Seita.1G173400 Seita.1G173600 Seita.1G181800 Seita.1G186000
Seita.1G208400 Seita.1G209500 Seita.1G210000 Seita.1G222300 Seita.1G229900 Seita.1G230400 Seita.1G238200 Seita.1G240000 Seita.1G242900 Seita.1G246300 Seita.1G251700 Seita.1G251800 Seita.1G262700 Seita.1G263500 Seita.1G265200 Seita.1G267900 Seita.1G270300 Seita.1G279000 Seita.1G289900 Seita.1G292100 Seita.1G306000 Seita.1G317600 Seita.1G323700 Seita.1G328500 Seita.1G337200
Seita.1G338600 Seita.1G340400 Seita.1G340700 Seita.1G342200 Seita.1G344500 Seita.1G346900 Seita.1G347100 Seita.1G347600 Seita.1G351100 Seita.1G352700 Seita.1G353500 Seita.1G358100 Seita.1G363200 Seita.1G370600 Seita.1G372900 Seita.1G375600 Seita.2G004600 Seita.2G014000 Seita.2G014200 Seita.2G015300 Seita.2G017600 Seita.2G022700 Seita.2G023700 Seita.2G034200 Seita.2G034300
Seita.2G040400 Seita.2G045800 Seita.2G051100 Seita.2G062100 Seita.2G062600 Seita.2G064300 Seita.2G066700 Seita.2G067700 Seita.2G084400 Seita.2G085700 Seita.2G091300 Seita.2G103900 Seita.2G112700 Seita.2G116800 Seita.2G120400 Seita.2G121800 Seita.2G122300 Seita.2G122600 Seita.2G127800 Seita.2G128600 Seita.2G138100 Seita.2G140000 Seita.2G141100 Seita.2G150400 Seita.2G152400
Seita.2G153800 Seita.2G164700 Seita.2G174200 Seita.2G185500 Seita.2G194300 Seita.2G198800 Seita.2G203000 Seita.2G219900 Seita.2G227100 Seita.2G236100 Seita.2G237800 Seita.2G240300 Seita.2G243200 Seita.2G248000 Seita.2G257600 Seita.2G258000 Seita.2G260100 Seita.2G261300 Seita.2G265300 Seita.2G267800 Seita.2G270500 Seita.2G270600 Seita.2G271200 Seita.2G272300 Seita.2G275000
Seita.2G275400 Seita.2G276200 Seita.2G277800 Seita.2G294700 Seita.2G298000 Seita.2G305700 Seita.2G316900 Seita.2G317700 Seita.2G324100 Seita.2G330200 Seita.2G333100 Seita.2G338100 Seita.2G338500 Seita.2G338600 Seita.2G341600 Seita.2G373200 Seita.2G391000 Seita.2G394600 Seita.2G403300 Seita.2G403400 Seita.2G403700 Seita.2G417200 Seita.2G417800 Seita.2G423800 Seita.2G428600
Seita.2G443800 Seita.2G445300 Seita.2G445400 Seita.3G003400 Seita.3G011300 Seita.3G019400 Seita.3G027400 Seita.3G059700 Seita.3G080000 Seita.3G084600 Seita.3G093600 Seita.3G096700 Seita.3G108800 Seita.3G109000 Seita.3G109900 Seita.3G111500 Seita.3G128800 Seita.3G130900 Seita.3G138800 Seita.3G140600 Seita.3G156900 Seita.3G160300 Seita.3G160700 Seita.3G165700 Seita.3G172200
Seita.3G173800 Seita.3G179000 Seita.3G180500 Seita.3G180800 Seita.3G185900 Seita.3G190900 Seita.3G213500 Seita.3G214200 Seita.3G216900 Seita.3G219300 Seita.3G223900 Seita.3G240200 Seita.3G242200 Seita.3G243100 Seita.3G244800 Seita.3G252700 Seita.3G273100 Seita.3G278300 Seita.3G280500 Seita.3G297000 Seita.3G305900 Seita.3G311700 Seita.3G314900 Seita.3G320500 Seita.3G321800
Seita.3G357300 Seita.3G360900 Seita.3G361900 Seita.3G379200 Seita.3G403800 Seita.4G007700 Seita.4G011000 Seita.4G022700 Seita.4G025700 Seita.4G027500 Seita.4G049500 Seita.4G052600 Seita.4G054600 Seita.4G055500 Seita.4G057400 Seita.4G062400 Seita.4G074400 Seita.4G084200 Seita.4G085500 Seita.4G100800 Seita.4G107000 Seita.4G107100 Seita.4G107200 Seita.4G115400 Seita.4G124900
Seita.4G131700 Seita.4G135200 Seita.4G135500 Seita.4G139100 Seita.4G155200 Seita.4G160300 Seita.4G162300 Seita.4G172100 Seita.4G173800 Seita.4G181500 Seita.4G185600 Seita.4G185900 Seita.4G186800 Seita.4G189400 Seita.4G197000 Seita.4G215600 Seita.4G228100 Seita.4G228400 Seita.4G232700 Seita.4G257400 Seita.4G272800 Seita.4G273600 Seita.4G276200 Seita.4G276400 Seita.4G279600
Seita.4G284300 Seita.4G286400 Seita.4G286700 Seita.4G288800 Seita.4G289300 Seita.4G290100 Seita.5G001100 Seita.5G006200 Seita.5G006500 Seita.5G012300 Seita.5G013100 Seita.5G028800 Seita.5G029800 Seita.5G043500 Seita.5G045400 Seita.5G052500 Seita.5G060000 Seita.5G064300 Seita.5G067100 Seita.5G079500 Seita.5G089200 Seita.5G090300 Seita.5G094300 Seita.5G094600 Seita.5G108500
Seita.5G110700 Seita.5G111700 Seita.5G111800 Seita.5G113000 Seita.5G134700 Seita.5G140000 Seita.5G154800 Seita.5G158700 Seita.5G164600 Seita.5G169500 Seita.5G178500 Seita.5G185300 Seita.5G200100 Seita.5G201200 Seita.5G206400 Seita.5G238100 Seita.5G240200 Seita.5G246000 Seita.5G246700 Seita.5G254500 Seita.5G258700 Seita.5G265600 Seita.5G272000 Seita.5G274900 Seita.5G295600
Seita.5G295700 Seita.5G300300 Seita.5G307800 Seita.5G309700 Seita.5G329800 Seita.5G337700 Seita.5G338500 Seita.5G350600 Seita.5G355800 Seita.5G365700 Seita.5G368600 Seita.5G369400 Seita.5G377600 Seita.5G385000 Seita.5G403600 Seita.5G405200 Seita.5G407500 Seita.5G457000 Seita.5G457100 Seita.5G462000 Seita.5G468100 Seita.6G012000 Seita.6G019600 Seita.6G021000 Seita.6G021200
Seita.6G022000 Seita.6G023400 Seita.6G026000 Seita.6G029600 Seita.6G030200 Seita.6G037500 Seita.6G038100 Seita.6G038300 Seita.6G041600 Seita.6G044900 Seita.6G046500 Seita.6G050500 Seita.6G051200 Seita.6G051400 Seita.6G051800 Seita.6G054400 Seita.6G058300 Seita.6G058400 Seita.6G059600 Seita.6G067400 Seita.6G073000 Seita.6G076800 Seita.6G084800 Seita.6G088200 Seita.6G090500
Seita.6G096400 Seita.6G097000 Seita.6G108500 Seita.6G123600 Seita.6G123700 Seita.6G125700 Seita.6G138300 Seita.6G147200 Seita.6G147600 Seita.6G148000 Seita.6G153500 Seita.6G162800 Seita.6G163300 Seita.6G167600 Seita.6G171800 Seita.6G175300 Seita.6G178700 Seita.6G179900 Seita.6G195000 Seita.6G195900 Seita.6G196500 Seita.6G196600 Seita.6G219800 Seita.6G229500 Seita.6G234100
Seita.6G234400 Seita.6G236200 Seita.6G245900 Seita.6G247400 Seita.6G255200 Seita.6G255300 Seita.7G021200 Seita.7G025500 Seita.7G025700 Seita.7G026700 Seita.7G032600 Seita.7G033400 Seita.7G034100 Seita.7G041400 Seita.7G047000 Seita.7G047500 Seita.7G053700 Seita.7G054100 Seita.7G061100 Seita.7G062700 Seita.7G064000 Seita.7G073400 Seita.7G088300 Seita.7G098100 Seita.7G098300
Seita.7G106000 Seita.7G113400 Seita.7G114200 Seita.7G114300 Seita.7G125000 Seita.7G127100 Seita.7G133600 Seita.7G136600 Seita.7G142600 Seita.7G148700 Seita.7G151900 Seita.7G153000 Seita.7G154000 Seita.7G163400 Seita.7G169800 Seita.7G175200 Seita.7G178000 Seita.7G179300 Seita.7G180900 Seita.7G185400 Seita.7G199600 Seita.7G204300 Seita.7G217100 Seita.7G219800 Seita.7G223000
Seita.7G225800 Seita.7G229800 Seita.7G234600 Seita.7G244000 Seita.7G246000 Seita.7G251500 Seita.7G262600 Seita.7G271300 Seita.7G283200 Seita.7G283300 Seita.7G287800 Seita.7G288700 Seita.7G294900 Seita.7G298900 Seita.7G299000 Seita.7G307300 Seita.7G317500 Seita.7G326200 Seita.7G333200 Seita.8G000500 Seita.8G013300 Seita.8G018800 Seita.8G023700 Seita.8G034400 Seita.8G034500
Seita.8G036700 Seita.8G039000 Seita.8G041700 Seita.8G043300 Seita.8G051900 Seita.8G054600 Seita.8G056900 Seita.8G058800 Seita.8G074100 Seita.8G074200 Seita.8G087300 Seita.8G087400 Seita.8G108400 Seita.8G109500 Seita.8G110100 Seita.8G116400 Seita.8G118300 Seita.8G126400 Seita.8G131400 Seita.8G132800 Seita.8G133000 Seita.8G136800 Seita.8G140600 Seita.8G159000 Seita.8G162000
Seita.8G163600 Seita.8G165900 Seita.8G170400 Seita.8G173100 Seita.8G175700 Seita.8G182500 Seita.8G192100 Seita.8G196700 Seita.8G198700 Seita.8G199500 Seita.8G206100 Seita.8G207600 Seita.8G207800 Seita.8G213300 Seita.8G215900 Seita.8G217200 Seita.8G218300 Seita.8G224800 Seita.8G237700 Seita.8G242400 Seita.8G247200 Seita.8G251100 Seita.9G005700 Seita.9G007700 Seita.9G008900
Seita.9G014600 Seita.9G020100 Seita.9G025400 Seita.9G025800 Seita.9G036900 Seita.9G045300 Seita.9G046700 Seita.9G049800 Seita.9G053500 Seita.9G061500 Seita.9G063000 Seita.9G064700 Seita.9G065600 Seita.9G066000 Seita.9G066400 Seita.9G075800 Seita.9G097700 Seita.9G105100 Seita.9G113000 Seita.9G121200 Seita.9G122800 Seita.9G125900 Seita.9G128000 Seita.9G128600 Seita.9G143900
Seita.9G153800 Seita.9G158800 Seita.9G159000 Seita.9G159700 Seita.9G166700 Seita.9G183300 Seita.9G185800 Seita.9G185900 Seita.9G189800 Seita.9G197000 Seita.9G210400 Seita.9G210500 Seita.9G218500 Seita.9G223200 Seita.9G233400 Seita.9G238800 Seita.9G239600 Seita.9G241900 Seita.9G243600 Seita.9G247400 Seita.9G249100 Seita.9G257700 Seita.9G259500 Seita.9G260400 Seita.9G261900
Seita.9G266400 Seita.9G276300 Seita.9G277300 Seita.9G278000 Seita.9G285300 Seita.9G286000 Seita.9G289000 Seita.9G307900 Seita.9G324600 Seita.9G328800 Seita.9G330900 Seita.9G331300 Seita.9G336300 Seita.9G337400 Seita.9G349700 Seita.9G360400 Seita.9G361100 Seita.9G364300 Seita.9G370700 Seita.9G373100 Seita.9G385500 Seita.9G390700 Seita.9G396100 Seita.9G400700 Seita.9G402200
Seita.9G402600 Seita.9G413700 Seita.9G419800 Seita.9G425300 Seita.9G430700 Seita.9G433200 Seita.9G436400 Seita.9G437700 Seita.9G440200 Seita.9G454000 Seita.9G457000 Seita.9G465700 Seita.9G473400 Seita.9G477600 Seita.9G480800 Seita.9G484900 Seita.9G487300 Seita.9G489600 Seita.9G506500 Seita.9G512500 Seita.9G513200 Seita.9G520200 Seita.9G523900 Seita.9G526500 Seita.9G527800
Seita.9G529800 Seita.9G535300 Seita.9G546700 Seita.9G547900 Seita.9G552300 Seita.9G560600 Seita.9G569300 Seita.9G573400 Seita.9G580200 Seita.J002000 Seita.J002600 Seita.J007600 Seita.J027100
